Organism: Lysobacter spongiicola DSM 21749. Proteins placed by automatic annotation (unreviewed entries).

Sub-pathway: acetyl-CoA from acetate
Step 1 of 2: acetate kinase (EC 2.7.2.1). Genes: ackA (SAMN02745674_00234, A0A1T4M1K7)
  acetate + ATP = acetyl phosphate + ADP [RHEA:11352]

Pathway: acetyl-CoA biosynthesis (metabolic intermediate biosynthesis) in Lysobacter spongiicola DSM 21749.
